Biosynthesis of siderophore group nonribosomal peptides - Aeromonas sanarellii
KEGG pathway asaa01053
Organism: Aeromonas sanarellii (Prokaryotes > Bacteria > other Gammaproteobacteria > Aeromonas)
Derived from the reference map by orthology, which does not show that the pathway is active here.
Class: Metabolism > Metabolism of terpenoids and polyketides

Reactions:
  Chorismate <=> Isochorismate (R01717, EC 5.4.4.2). Catalysed by isochorismate synthase: KXJ75_09770; menaquinone-specific isochorismate synthase: KXJ75_02335.
  Isochorismate => (2S,3S)-2,3-Dihydro-2,3-dihydroxybenzoate. Isochorismate + H2O <=> (2S,3S)-2,3-Dihydro-2,3-dihydroxybenzoate + Pyruvate (R03037, EC 3.3.2.1). Catalysed by bifunctional isochorismate lyase / aryl carrier protein: KXJ75_09780.
  (2S,3S)-2,3-Dihydro-2,3-dihydroxybenzoate => 2,3-Dihydroxybenzoate. (2S,3S)-2,3-Dihydro-2,3-dihydroxybenzoate + NAD+ <=> 2,3-Dihydroxybenzoate + NADH + H+ (R01505, EC 1.3.1.28). Catalysed by 2,3-dihydro-2,3-dihydroxybenzoate dehydrogenase: dhbA (KXJ75_09790).
  2,3-Dihydroxybenzoate => Enterochelin. 6 ATP + 3 2,3-Dihydroxybenzoate + 3 L-Serine <=> Enterochelin + 6 AMP + 6 Diphosphate (R07644, EC 6.3.2.14). Catalysed by bifunctional isochorismate lyase / aryl carrier protein: KXJ75_09780; enterobactin synthetase component D / holo-[acyl-carrier protein] synthase: amoD (KXJ75_09810); 2,3-dihydroxybenzoate---[aryl-carrier protein] ligase: KXJ75_09775.
